# Lipid metabolism > lipid transport > phospholipid transverse translocation > ALA-ALIS flippase complex

Organism: Ostreococcus lucimarinus
Source: MapMan bin assignment (Mercator4 X4, Ensembl Plants 39)

Lipid metabolism > lipid transport > phospholipid transverse translocation > ALA-ALIS flippase complex > ALA active component (1):
OSTLU_49740

Lipid metabolism > lipid transport > phospholipid transverse translocation > ALA-ALIS flippase complex > ALIS regulatory component (1):
- OSTLU_44624 (predicted protein)

Identifier: 5.8.5.1
Parent bin: Lipid metabolism > lipid transport > phospholipid transverse translocation
Child terms with annotated genes: Lipid metabolism > lipid transport > phospholipid transverse translocation > ALA-ALIS flippase complex > ALA active component (1); Lipid metabolism > lipid transport > phospholipid transverse translocation > ALA-ALIS flippase complex > ALIS regulatory component (1)
